Propanoyl-CoA degradation in Sphingomonas suaedae

Class: Metabolic intermediate metabolism. Proteins placed by automatic annotation (unreviewed entries).

Sub-pathway: succinyl-CoA from propanoyl-CoA
Step 1 of 3: propionyl-CoA carboxylase (EC 6.4.1.3). Genes: FPZ54_01500 (A0A518RBP4)
  propanoyl-CoA + hydrogencarbonate + ATP = (S)-methylmalonyl-CoA + ADP + phosphate + H(+) [RHEA:23720]
